L-phenylalanine degradation in Brevundimonas intermedia

Class: Amino-acid degradation. Proteins placed by automatic annotation (unreviewed entries).

Sub-pathway: acetoacetate and fumarate from L-phenylalanine
Step 1 of 6: phenylalanine 4-monooxygenase (EC 1.14.16.1). Genes: EGY25_00985 (A0A4Y9S119)
  (6R)-L-erythro-5,6,7,8-tetrahydrobiopterin + L-phenylalanine + O2 = (4aS,6R)-4a-hydroxy-L-erythro-5,6,7,8-tetrahydrobiopterin + L-tyrosine [RHEA:20273]
Step 4 of 6: homogentisate 1,2-dioxygenase (EC 1.13.11.5). Genes: hmgA (EGY25_03610, A0A4Y9S001)
  homogentisate + O2 = 4-maleylacetoacetate + H(+) [RHEA:15449]
